Organism: Chryseobacterium phosphatilyticum. Proteins placed by automatic annotation (unreviewed entries).

Member: beta-ketoacyl-[acyl-carrier-protein] synthase III (EC 2.3.1.180). Genes: fabH (C1631_007135, A0A316XJI2)
  malonyl-[ACP] + acetyl-CoA + H(+) = 3-oxobutanoyl-[ACP] + CO2 + CoA [RHEA:12080]
Member: 3-oxoacyl-[acyl-carrier-protein] reductase (EC 1.1.1.100). Genes: fabG (C1631_018370, A0A316X491)
  a (3R)-hydroxyacyl-[ACP] + NADP(+) = a 3-oxoacyl-[ACP] + NADPH + H(+) [RHEA:17397]
Member: beta-ketoacyl-[acyl-carrier-protein] synthase I (EC 2.3.1.41); beta-ketoacyl-[acyl-carrier-protein] synthase II (EC 2.3.1.179). Genes: fabF (C1631_017285, A0A316X6Q3), fabF (C1631_008050, A0A316X867)
  a fatty acyl-[ACP] + malonyl-[ACP] + H(+) = a 3-oxoacyl-[ACP] + holo-[ACP] + CO2 [RHEA:22836]
  (9Z)-hexadecenoyl-[ACP] + malonyl-[ACP] + H(+) = 3-oxo-(11Z)-octadecenoyl-[ACP] + holo-[ACP] + CO2 [RHEA:55040]
Other members. Genes: acpP (C1631_008055, A0A316XBB3), C1631_007595 (A0A316XCC5)

Pathway: fatty acid biosynthesis (lipid metabolism) in Chryseobacterium phosphatilyticum.
